Chlamydomonas reinhardtii: enzymatic reactions outside pathways, EC 3.8

Source: ChlamyCyc

Reactions:
- H2O + a 1-haloalkane => a primary alcohol + a halide anion + H+ (EC 3.8.1.5; HALOALKANE-DEHALOGENASE-RXN)
   enzyme: haloalkane dehalogenase, encoded by Cre01.g039400; evidence: computational
